Organism: Allium sativum
Source: MapMan bin assignment (PLAZA 5.0)

Genes assigned to this bin (1):
- Asa7G00015

MapMan bin: DNA damage response > homologous recombination repair (HR) > single-strand annealing (SSA) pathway > protein factor (RAD51D)
Identifier: 14.3.8.2
Parent bin: DNA damage response > homologous recombination repair (HR) > single-strand annealing (SSA) pathway
